Organism: Bos taurus

Receptors in cell-cell communication lists:
ACVR2A (Activin receptor type-2A): listed by ConnectomeDB2025; inferred from the human pair; PMID 16049014, 21702718
ACVR2B (Activin receptor type-2B): listed by ConnectomeDB2025; inferred from the human pair; PMID 21702718
BMPR1A: listed by ConnectomeDB2025; inferred from the human pair; PMID 16049014, 21702718
BMPR1B: listed by ConnectomeDB2025; inferred from the human pair; PMID 16049014, 21702718
BMPR2: listed by ConnectomeDB2025; inferred from the human pair; PMID 16049014, 21702718

Ligand: GDF7